Tricarboxylic acid cycle in Roseinatronobacter monicus

Class: Carbohydrate metabolism. Proteins placed by automatic annotation (unreviewed entries).

Sub-pathway: isocitrate from oxaloacetate
Step 1 of 2: citrate synthase (unknown stereospecificity) (EC 2.3.3.16); citrate (Si)-synthase (EC 2.3.3.1). Genes: BD293_0699 (A0A543KAK0)
  oxaloacetate + acetyl-CoA + H2O = citrate + CoA + H(+) [RHEA:16845]
Step 2 of 2: aconitate hydratase (EC 4.2.1.3); 2-methylisocitrate dehydratase (EC 4.2.1.99). Genes: BD293_1725 (A0A543KDD9)
  citrate = D-threo-isocitrate [RHEA:10336]
  (2S,3R)-3-hydroxybutane-1,2,3-tricarboxylate = 2-methyl-cis-aconitate + H2O [RHEA:17941]

Sub-pathway: succinate from succinyl-CoA (ligase route)
Step 1 of 1: succinate--CoA ligase (ADP-forming) (EC 6.2.1.5); succinate--CoA ligase (GDP-forming) (EC 6.2.1.4). Genes: sucD (BD293_1946, A0A543KE53), sucD (BD293_2706, A0A543KG37)
  succinate + ATP + CoA = succinyl-CoA + ADP + phosphate [RHEA:17661]
  GTP + succinate + CoA = succinyl-CoA + GDP + phosphate [RHEA:22120]
Step 1 of 1: succinate--CoA ligase (ADP-forming) (EC 6.2.1.5); succinate--CoA ligase (GDP-forming) (EC 6.2.1.4); malate--CoA ligase (EC 6.2.1.9). Genes: sucC (BD293_1947, A0A543KDZ9), sucC (BD293_2707, A0A543KG61)
  succinate + ATP + CoA = succinyl-CoA + ADP + phosphate [RHEA:17661]
  GTP + succinate + CoA = succinyl-CoA + GDP + phosphate [RHEA:22120]
  (S)-malate + ATP + CoA = (S)-malyl-CoA + ADP + phosphate [RHEA:26193]

Sub-pathway: fumarate from succinate (eukaryal route)
Step 1 of 1: succinate dehydrogenase (EC 1.3.5.1). Genes: BD293_2172 (A0A543KEN5), BD293_2174 (A0A543KEU4)
  a quinone + succinate = fumarate + a quinol [RHEA:40523]

Sub-pathway: (S)-malate from fumarate
Step 1 of 1: fumarate hydratase (EC 4.2.1.2). Genes: fumC (BD293_0906, A0A543KB70)
  (S)-malate = fumarate + H2O [RHEA:12460]

Not placed at a step:
Other members. Genes: BD293_2171 (A0A543KER0), BD293_3494 (A0A543KI97)
